Secondary metabolism > terpenoids > carotenoid biosynthesis > xanthophylls > zeaxanthin epoxidase (ZEP)
Citrus clementina, MapMan bin assignment (PLAZA 5.0)

Identifier: 9.1.6.2.3
Parent bin: Secondary metabolism > terpenoids > carotenoid biosynthesis > xanthophylls

Genes assigned to this bin (2):
- LOC18036737 (zeaxanthin epoxidase, chloroplastic)
- LOC18036921 (zeaxanthin epoxidase, chloroplastic)
